# RNA processing > RNA modification > N6-threonylcarbamoylation > tRNA adenine-N6-methyltransferase

Organism: Tarenaya hassleriana
Source: MapMan bin assignment (PLAZA 5.0)

Genes assigned to this bin (1):
- THA.LOC104817809

Identifier: 16.5.2.4
Parent bin: RNA processing > RNA modification > N6-threonylcarbamoylation
